Organism: Magnolia biondii
Source: MapMan bin assignment (PLAZA 5.0)

Genes assigned to this bin (1):
- MBI07_g27660_MAGBIO

MapMan bin: Coenzyme metabolism > tetrahydrofolate metabolism > pterin biosynthesis > GTP-cyclohydrolase (GCH1)
Identifier: 7.5.2.1
Parent bin: Coenzyme metabolism > tetrahydrofolate metabolism > pterin biosynthesis
